1-deoxy-D-xylulose 5-phosphate biosynthesis in Coptis chinensis

Class: Metabolic intermediate biosynthesis. Proteins placed by automatic annotation (unreviewed entries).

Other members. Genes: IFM89_014183 (A0A835GY33), IFM89_018327 (A0A835GYV1), IFM89_033733 (A0A835GZ97), IFM89_015912 (A0A835HT58), IFM89_019994 (A0A835I417), IFM89_004307 (A0A835I8R5), IFM89_038906 (A0A835IF31), IFM89_015854 (A0A835IRL7), IFM89_032504 (A0A835IRN1), IFM89_003517 (A0A835LD80), IFM89_013414 (A0A835LDL1), IFM89_022442 (A0A835LW52), IFM89_023551 (A0A835M1G3), IFM89_002362 (A0A835M6X8)
